Organism: Clostridium gasigenes. Proteins placed by automatic annotation (unreviewed entries).

Sub-pathway: 2-oxobutanoate from pyruvate
Step 1 of 3: (R)-citramalate synthase (EC 2.3.3.21). Genes: SAMN04488529_105123 (A0A1H0SMY6)
  pyruvate + acetyl-CoA + H2O = (3R)-citramalate + CoA + H(+) [RHEA:19045]

Sub-pathway: L-isoleucine from 2-oxobutanoate
Step 1 of 4: acetolactate synthase (EC 2.2.1.6). Genes: SAMN04488529_105128 (A0A1H0SMN3), SAMN04488529_105122 (A0A1H0SMY0)
  2 pyruvate + H(+) = (2S)-2-acetolactate + CO2 [RHEA:25249]
Step 2 of 4: ketol-acid reductoisomerase (NADP(+)) (EC 1.1.1.86); ketol-acid reductoisomerase [NAD(P)(+)] (EC 1.1.1.383). Genes: ilvC (SAMN04488529_105129, A0A1H0SPD6)
  (2R)-2,3-dihydroxy-3-methylbutanoate + NADP(+) = (2S)-2-acetolactate + NADPH + H(+) [RHEA:22068]
  (2R,3R)-2,3-dihydroxy-3-methylpentanoate + NADP(+) = (S)-2-ethyl-2-hydroxy-3-oxobutanoate + NADPH + H(+) [RHEA:13493]
Step 3 of 4: dihydroxy-acid dehydratase (EC 4.2.1.9). Genes: ilvD (SAMN04488529_105127, A0A1H0SP79)
  (2R,3R)-2,3-dihydroxy-3-methylpentanoate = (S)-3-methyl-2-oxopentanoate + H2O [RHEA:27694]
  (2R)-2,3-dihydroxy-3-methylbutanoate = 3-methyl-2-oxobutanoate + H2O [RHEA:24809]
Step 4 of 4: branched-chain-amino-acid transaminase (EC 2.6.1.42). Genes: SAMN04488529_11566 (A0A1H0VBX7)
  L-leucine + 2-oxoglutarate = 4-methyl-2-oxopentanoate + L-glutamate [RHEA:18321]
  L-valine + 2-oxoglutarate = 3-methyl-2-oxobutanoate + L-glutamate [RHEA:24813]
  L-isoleucine + 2-oxoglutarate = (S)-3-methyl-2-oxopentanoate + L-glutamate [RHEA:24801]

Pathway: L-isoleucine biosynthesis (amino-acid biosynthesis) in Clostridium gasigenes.
